Upstream protein: Ca11
Organism: Rattus norvegicus (translated from human by orthology)
Modification: phosphorylation
Evidence: text mining, prediction, high-throughput screens or automatic expansion of pathway diagrams; not curated as such by hand; the effect may be indirect

Proteins and sites reported downstream:
1. Tp53: Ser20 [Sparser; PMID 26673821]